# Trail mediated signaling pathway

Organism: Pan paniscus
Source: Rat Genome Database Pathway Ontology annotations
Evidence codes: ISO sequence orthology

Trail-mediated signaling leads to apoptosis via assembly of the DISC complex (Death-Inducing Signaling Complex) downstream of its receptors.

Genes annotated directly (9):
- BID (BH3 interacting domain death agonist): ISO PMID:17403612
- CASP3 (caspase 3): ISO PMID:17403612
- CASP7 (caspase 7): ISO PMID:19961901
- CASP8 (caspase 8): ISO from PID; ISO PMID:17403612
- CFLAR (CASP8 and FADD like apoptosis regulator): ISO from PID; ISO PMID:17403612
- FADD (Fas associated via death domain): ISO from PID; ISO PMID:17403612
- TNFRSF10A (TNF receptor superfamily member 10a): ISO from PID; ISO PMID:17403612; ISO PMID:19934367
- TNFRSF10B (TNF receptor superfamily member 10b): ISO from PID; ISO PMID:17403612
- TNFSF10 (TNF superfamily member 10): ISO from PID; ISO PMID:17403612; ISO PMID:19385008

Genes annotated directly: ISO from PID (22):
- CHUK (component of inhibitor of nuclear factor kappa B kinase complex)
- SMPD1 (sphingomyelin phosphodiesterase 1)
- MAP3K1 (mitogen-activated protein kinase kinase kinase 1)
- IKBKB (inhibitor of nuclear factor kappa B kinase subunit beta)
- CASP10 (caspase 10)
- MAPK1 (mitogen-activated protein kinase 1)
- PIK3R2 (phosphoinositide-3-kinase regulatory subunit 2)
- PIK3CD (phosphatidylinositol-4,5-bisphosphate 3-kinase catalytic subunit delta)
- MAPK8 (mitogen-activated protein kinase 8)
- TNFRSF10C (TNF receptor superfamily member 10c)
- RIPK1 (receptor interacting serine/threonine kinase 1)
- PIK3CB (phosphatidylinositol-4,5-bisphosphate 3-kinase catalytic subunit beta)
- IKBKG (inhibitor of nuclear factor kappa B kinase regulatory subunit gamma)
- PIK3R3 (phosphoinositide-3-kinase regulatory subunit 3)
- PIK3R1 (phosphoinositide-3-kinase regulatory subunit 1)
- TRAF2 (TNF receptor associated factor 2)
- MAPK3 (mitogen-activated protein kinase 3)
- PIK3CA (phosphatidylinositol-4,5-bisphosphate 3-kinase catalytic subunit alpha)
- DAP3 (death associated protein 3)
- MAP2K4 (mitogen-activated protein kinase kinase 4)
- TRADD (TNFRSF1A associated via death domain)
- TNFRSF10D (TNF receptor superfamily member 10d)

Identifier: PW:0000682
Parent terms: is a extrinsic apoptotic pathway; is a tumor necrosis factor superfamily mediated signaling pathway
